Bacteriochlorophyll biosynthesis (light-independent) in Sphingomonas ginsenosidivorax

Class: Porphyrin-containing compound metabolism. Proteins placed by automatic annotation (unreviewed entries).

Member: ferredoxin:protochlorophyllide reductase (ATP-dependent) (EC 1.3.7.7). Genes: bchB (FSB78_09540, A0A5C6UFB8), bchL (FSB78_09550, A0A5C6UG79), bchN (FSB78_09535, A0A5C6UJF6)
  chlorophyllide a + oxidized 2[4Fe-4S]-[ferredoxin] + 2 ADP + 2 phosphate = protochlorophyllide a + reduced 2[4Fe-4S]-[ferredoxin] + 2 ATP + 2 H2O [RHEA:28202]
Member: magnesium-protoporphyrin IX monomethyl ester (oxidative) cyclase (EC 1.14.13.81). Genes: acsF (FSB78_09585, A0A5C6UEH9)
  Mg-protoporphyrin IX 13-monomethyl ester + 3 NADPH + 3 O2 + 2 H(+) = 3,8-divinyl protochlorophyllide a + 3 NADP(+) + 5 H2O [RHEA:33235]
